EMBL GEMs Halobacillus halophilus DSM 2266 type strain DSM 2266: Transport, Outer Membrane Porin
Organism: Halobacillus halophilus DSM 2266 type strain DSM 2266
61 reactions and 2 genes.
The model file names no subsystems; reactions are grouped by the subsystem or pathway that their identifiers have in BiGG, VMH, KEGG or MetaCyc, so a group may be only a fragment of its pathway.

1. (R)-Propane-1,2-diol transport via diffusion (extracellular to periplasm) (12PPDRtex)
   (R)-Propane-1,2-diol [extracellular space] ⇌ (R)-Propane-1,2-diol [periplasm]

2. 23cAMP transport via diffusion (extracellular to periplasm) (23CAMPtex)
   2',3'-Cyclic AMP [extracellular space] ⇌ 2',3'-Cyclic AMP [periplasm]

3. 23cCMP transport via diffusion (extracellular to periplasm) (23CCMPtex)
   2',3'-Cyclic CMP [extracellular space] ⇌ 2',3'-Cyclic CMP [periplasm]

4. 23cGMP transport via diffusion (extracellular to periplasm) (23CGMPtex)
   2',3'-Cyclic GMP [extracellular space] ⇌ 2',3'-Cyclic GMP [periplasm]

5. 23cUMP transport via diffusion (extracellular to periplasm) (23CUMPtex)
   2',3'-Cyclic UMP [extracellular space] ⇌ 2',3'-Cyclic UMP [periplasm]

6. Acetoacetate transport via diffusion (extracellular to periplasm) (ACACtex)
   Acetoacetate [extracellular space] ⇌ Acetoacetate [periplasm]

7. Acetate transport via diffusion (extracellular to periplasm) (ACtex)
   Acetate [extracellular space] ⇌ Acetate [periplasm]
   Genes: WP_014644041.1

8. L-aspartate transport via diffusion (extracellular to periplasm) (ASPtex)
   L-Aspartate [extracellular space] ⇌ L-Aspartate [periplasm]

9. Butyrate transport via diffusion (extracellular to periplasm) (BUTtex)
   Butyrate (n-C4:0) [extracellular space] ⇌ Butyrate (n-C4:0) [periplasm]
   Genes: WP_014644041.1

10. Calcium (Ca+2) transport via diffusion (extracellular to periplasm) (CA2tex), EC 3.6.3.8
   Calcium [extracellular space] ⇌ Calcium [periplasm]
   Genes: WP_014644041.1

11. Cadmium (Cd+2) transport via diffusion (extracellular to periplasm) (CD2tex)
   Cadmium [extracellular space] ⇌ Cadmium [periplasm]
   Genes: WP_014644041.1

12. L-Cysteinylglycine transport via diffusion (extracellular to periplasm) (CGLYtex)
   Cys-Gly [extracellular space] ⇌ Cys-Gly [periplasm]

13. Chloride (Cl-1) transport via diffusion (extracellular to periplasm) (CLtex)
   Chloride [extracellular space] ⇌ Chloride [periplasm]
   Genes: WP_014644041.1

14. CO2 transport via diffusion (extracellular to periplasm) (CO2tex)
   CO2 [extracellular space] ⇌ CO2 [periplasm]
   Genes: WP_014644041.1

15. Cobalt (Co+2) transport via diffusion (extracellular to periplasm) (COBALT2tex)
   Co2+ [extracellular space] ⇌ Co2+ [periplasm]
   Genes: WP_014644041.1

16. L-carnitine transport via diffusion (extracellular to periplasm) (CRNtex)
   L-Carnitine [extracellular space] ⇌ L-Carnitine [periplasm]

17. Copper (Cu+2) transport via diffusion (extracellular to periplasm) (CU2tex)
   Cu2+ [extracellular space] ⇌ Cu2+ [periplasm]
   Genes: WP_014644041.1

18. L-cysteine transport via diffusion (extracellular to periplasm) (CYStex)
   L-Cysteine [extracellular space] ⇌ L-Cysteine [periplasm]

19. D-arabinose transport via diffusion (extracellular to periplasm) (DARBtex)
   D Arabinose [extracellular space] ⇌ D Arabinose [periplasm]
   Genes: WP_014642008.1

20. Decanoate transport via diffusion (extracellular to periplasm) (DCAtex)
   Decanoate (n-C10:0) [extracellular space] ⇌ Decanoate (n-C10:0) [periplasm]

21. Ethanol transport via diffusion (extracellular to periplasm) (ETOHtex)
   Ethanol [extracellular space] ⇌ Ethanol [periplasm]
   Genes: WP_014644041.1

22. Iron (II) transport via diffusion (extracellular to periplasm) (FE2tex)
   Fe2+ [extracellular space] ⇌ Fe2+ [periplasm]
   Genes: WP_014644041.1

23. Iron (III) transport via diffusion (extracellular to periplasm) (FE3tex)
   Fe3+ [extracellular space] ⇌ Fe3+ [periplasm]
   Genes: WP_014644041.1

24. Formate transport via diffusion (extracellular to periplasm) (FORtex)
   Formate [extracellular space] ⇌ Formate [periplasm]
   Genes: WP_014644041.1

25. Fumarate transport via diffusion (extracellular to periplasm) (FUMtex)
   Fumarate [extracellular space] ⇌ Fumarate [periplasm]

26. Glucose transport via diffusion (extracellular to periplasm) (GLCtex)
   D-Glucose [extracellular space] ⇌ D-Glucose [periplasm]

27. D-glucuronat transport via diffusion (extracellular to periplasm) (GLCURtex)
   D-Glucuronate [extracellular space] ⇌ D-Glucuronate [periplasm]
   Genes: WP_014644041.1

28. Glycerol transport via diffusion (extracellular to periplasm) (GLYCtex)
   Glycerol [extracellular space] ⇌ Glycerol [periplasm]
   Genes: WP_014644041.1

29. H2O transport via diffusion (extracellular to periplasm) (H2Otex)
   H2O [extracellular space] ⇌ H2O [periplasm]
   Genes: WP_014644041.1 (can also be spontaneous)

30. Hydrogen transport via diffusion (extracellular to periplasm) (H2tex)
   H2 [extracellular space] ⇌ H2 [periplasm]
   Genes: WP_014644041.1

31. Mercury (Hg+2) transport via diffusion (extracellular to periplasm) (HG2tex)
   Hg2+ [extracellular space] ⇌ Hg2+ [periplasm]

32. Proton transport via diffusion (extracellular to periplasm) (Htex)
   H+ [extracellular space] ⇌ H+ [periplasm]
   Genes: WP_014644041.1

33. Hypoxanthine transport via diffusion (extracellular to periplasm) (HYXNtex)
   Hypoxanthine [extracellular space] ⇌ Hypoxanthine [periplasm]
   Genes: WP_014644041.1

34. L-isoleucine transport via diffusion (extracellular to periplasm) (ILEtex)
   L-Isoleucine [extracellular space] ⇌ L-Isoleucine [periplasm]
   Genes: WP_014644041.1

35. Inositol transport via diffusion (extracellular to periplasm) (INSTtex)
   Myo-Inositol [extracellular space] ⇌ Myo-Inositol [periplasm]

36. Potassium transport via diffusion (extracellular to periplasm) (Ktex)
   Potassium [extracellular space] ⇌ Potassium [periplasm]
   Genes: WP_014644041.1

37. L-leucine transport via diffusion (extracellular to periplasm) (LEUtex)
   L-Leucine [extracellular space] ⇌ L-Leucine [periplasm]
   Genes: WP_014644041.1

38. Methanol transport via diffusion (extracellular to periplasm) (MEOHtex)
   Methanol [extracellular space] ⇌ Methanol [periplasm]
   Genes: WP_014644041.1

39. Magnesium (Mg+2) transport via diffusion (extracellular to periplasm) (MG2tex)
   Magnesium [extracellular space] ⇌ Magnesium [periplasm]
   Genes: WP_014644041.1

40. Manganese (Mn+2) transport via diffusion (extracellular to periplasm) (MNtex)
   Mn2+ [extracellular space] ⇌ Mn2+ [periplasm]
   Genes: WP_014644041.1

41. Molybdate transport via diffusion (extracellular to periplasm) (MOBDtex)
   Molybdate [extracellular space] ⇌ Molybdate [periplasm]
   Genes: WP_014644041.1

42. Methanesulfonate transport via diffusion (extracellular to periplasm) (MSO3tex)
   Methanesulfonate [extracellular space] ⇌ Methanesulfonate [periplasm]
   Genes: WP_014644041.1

43. Sodium transport via diffusion (extracellular to periplasm) (NAtex)
   Sodium [extracellular space] ⇌ Sodium [periplasm]
   Genes: WP_014644041.1

44. Ammonia transport via diffusion (extracellular to periplasm) (NH4tex)
   Ammonium [extracellular space] ⇌ Ammonium [periplasm]
   Genes: WP_014644041.1 (can also be spontaneous)

45. Nickel transport via diffusion (extracellular to periplasm) (NI2tex)
   Nickel [extracellular space] ⇌ Nickel [periplasm]
   Genes: WP_014644041.1

46. Nitrite transport via diffusion (extracellular to periplasm) (NO2tex)
   Nitrite [extracellular space] ⇌ Nitrite [periplasm]
   Genes: WP_014644041.1

47. Nitrate transport via diffusion (extracellular to periplasm) (NO3tex)
   Nitrate [extracellular space] ⇌ Nitrate [periplasm]
   Genes: WP_014644041.1

48. Octanoate transport via diffusion (extracellular to periplasm) (OCTAtex)
   Octanoate (n-C8:0) [extracellular space] ⇌ Octanoate (n-C8:0) [periplasm]

49. Phosphate transport via diffusion (extracellular to periplasm) (PItex)
   Phosphate [extracellular space] ⇌ Phosphate [periplasm]
   Genes: WP_014644041.1

50. Pantothenate transport via diffusion (extracellular to periplasm) (PNTOtex)
   (R)-Pantothenate [extracellular space] ⇌ (R)-Pantothenate [periplasm]

51. Propionate transport via diffusion (PPAtex)
   Propionate (n-C3:0) [extracellular space] ⇌ Propionate (n-C3:0) [periplasm]
   Genes: WP_014644041.1

52. L-proline transport via diffusion (extracellular to periplasm) (PROtex)
   L-Proline [extracellular space] ⇌ L-Proline [periplasm]

53. Putrescine transport via diffusion (extracellular to periplasm) (PTRCtex)
   Putrescine [extracellular space] ⇌ Putrescine [periplasm]

54. Pyruvate transport via diffusion (extracellular to periplasm) (PYRtex)
   Pyruvate [extracellular space] ⇌ Pyruvate [periplasm]
   Genes: WP_014644041.1

55. Sulfate transport via diffusion (extracellular to periplasm) (SO4tex)
   Sulfate [extracellular space] ⇌ Sulfate [periplasm]
   Genes: WP_014644041.1

56. Succinate transport via diffusion (extracellular to periplasm) (SUCCtex)
   Succinate [extracellular space] ⇌ Succinate [periplasm]

57. Sucrose transport transport via diffusion (extracellular to periplasm) (SUCRtex)
   Sucrose [extracellular space] ⇌ Sucrose [periplasm]

58. Taurine transport via diffusion (extracellular to periplasm) (TAURtex)
   Taurine [extracellular space] ⇌ Taurine [periplasm]
   Genes: WP_014644041.1

59. UDP-D-glucuronate transport via diffusion (extracellular to periplasm) (UDPGLCURtex)
   UDP-D-glucuronate [extracellular space] ⇌ UDP-D-glucuronate [periplasm]

60. L-valine transport via diffusion (extracellular to periplasm) (VALtex)
   L-Valine [extracellular space] ⇌ L-Valine [periplasm]
   Genes: WP_014644041.1

61. Zinc (Zn+2) transport via diffusion (extracellular to periplasm) (Zn2tex)
   Zinc [extracellular space] ⇌ Zinc [periplasm]
   Genes: WP_014644041.1

Genes: WP_014644041.1, WP_014642008.1